Citric Acid Cycle in Vibrio mexicanus CAIM 1540
Subsystem of EMBL GEMs Vibrio mexicanus CAIM 1540, a genome-scale metabolic model of Vibrio mexicanus CAIM 1540. It holds 8 reactions and 10 genes.
The model file names no subsystems; reactions are grouped by the subsystem or pathway that their identifiers have in BiGG, VMH, KEGG or MetaCyc, so a group may be only a fragment of its pathway.

1. Aconitase, EC 4.2.1.3
   Citrate <-> Isocitrate  (cytosol)
   Genes: WP_047049829.1

2. Aconitase (half-reaction B, Isocitrate hydro-lyase), EC 4.2.1.3
   Cis-Aconitate + H2O <-> Isocitrate  (cytosol)
   Genes: WP_047049829.1

3. Isocitrate dehydrogenase (NADP), EC 1.1.1.42
   Isocitrate + NADP+ <-> 2-Oxoglutarate + CO2 + NADPH  (cytosol)
   Genes: WP_047043563.1

4. 2-Oxogluterate dehydrogenase, EC 2.3.1.61
   2-Oxoglutarate + CoA + NAD+ -> CO2 + NADH + Succinyl-CoA  (cytosol)
   Genes: WP_047045099.1 and WP_047045102.1 and WP_047049840.1

5. Succinyl-CoA synthetase (ADP-forming), EC 6.2.1.5
   ATP + CoA + Succinate <-> ADP + Phosphate + Succinyl-CoA  (cytosol)
   Genes: WP_004744517.1 and WP_047045106.1

6. Aconitase (half-reaction A, Citrate hydro-lyase), EC 4.2.1.3
   Citrate <-> Cis-Aconitate + H2O  (cytosol)
   Genes: WP_047049829.1

7. Fumarase, EC 4.2.1.2
   Fumarate + H2O <-> L-Malate  (cytosol)
   Genes: WP_047042627.1

8. Malate dehydrogenase, EC 1.1.1.37
   L-Malate + NAD+ <-> H+ + NADH + Oxaloacetate  (cytosol)
   Genes: WP_047045755.1 or WP_047046376.1